Pathway: Glycerophospholipid metabolism - Sulfitobacter donghicola
KEGG pathway sdo00564
Organism: Sulfitobacter donghicola (Prokaryotes > Bacteria > Alphaproteobacteria > Sulfitobacter)
Projected from a reference pathway through KEGG orthologs, so not all of it need apply to this organism.
Class: Metabolism > Lipid metabolism

Reactions:
- Phosphatidate => CDP-diacylglycerol. CTP + Phosphatidate <=> Diphosphate + CDP-diacylglycerol (R01799, EC 2.7.7.41). Catalysed by phosphatidate cytidylyltransferase: SD1155_08465.
- 1,2-Diacyl-sn-glycerol => Phosphatidate. ATP + 1,2-Diacyl-sn-glycerol <=> ADP + Phosphatidate (R02240, EC 2.7.1.107). Catalysed by diacylglycerol kinase (ATP): SD1155_11515.
- sn-Glycero-3-phosphocholine => sn-Glycerol 3-phosphate + Choline. sn-Glycero-3-phosphocholine + H2O <=> Choline + sn-Glycerol 3-phosphate (R01030, EC 3.1.4.46). Catalysed by glycerophosphoryl diester phosphodiesterase: SD1155_10615, SD1155_07165, SD1155_07170.
- sn-Glycerol 3-phosphate <=> Glycerone phosphate. sn-Glycerol 3-phosphate + NAD+ <=> Glycerone phosphate + NADH + H+ (R00842, EC 1.1.1.94). Catalysed by glycerol-3-phosphate dehydrogenase (NAD(P)+): SD1155_09485.
- 1-Acyl-sn-glycerol 3-phosphate => Phosphatidate. Phosphatidate + CoA <=> 1-Acyl-sn-glycerol 3-phosphate + Acyl-CoA (R02241, EC 2.3.1.51). Catalysed by 1-acyl-sn-glycerol-3-phosphate acyltransferase: SD1155_10660.
- sn-Glycerol 1-phosphate => Heptaprenylglyceryl phosphate. sn-Glycerol 1-phosphate + all-trans-Heptaprenyl diphosphate <=> Heptaprenylglyceryl phosphate + Diphosphate (R12699, EC 2.5.1.-). Catalysed by heptaprenylglyceryl phosphate synthase: SD1155_11555.
- Heptaprenylglycerol => Diacetylheptaprenylglycerol. Heptaprenylglycerol + 2 Acetyl-CoA <=> Diacetylheptaprenylglycerol + 2 CoA (R12701, EC 2.3.1.-). Catalysed by heptaprenylglycerol acetyltransferase: SD1155_06585.
- sn-Glycerol 3-phosphate <=> Glycerone phosphate. sn-Glycerol 3-phosphate + NADP+ <=> Glycerone phosphate + NADPH + H+ (R00844, EC 1.1.1.94). Catalysed by glycerol-3-phosphate dehydrogenase (NAD(P)+): SD1155_09485.
- sn-Glycerol 3-phosphate <=> Glycerone phosphate. sn-Glycerol 3-phosphate + FAD <=> Glycerone phosphate + FADH2 (R00848, EC 1.1.5.3). Catalysed by glycerol-3-phosphate dehydrogenase: SD1155_08670.
- sn-Glycerol 3-phosphate => CDP-glycerol. CTP + sn-Glycerol 3-phosphate <=> Diphosphate + CDP-glycerol (R00856, EC 2.7.7.39). Catalysed by glycerol-3-phosphate cytidylyltransferase: tagD (SD1155_05980).
- sn-Glycerol 3-phosphate => 1-Acyl-sn-glycerol 3-phosphate. Acyl phosphate + sn-Glycerol 3-phosphate <=> 1-Acyl-sn-glycerol 3-phosphate + Orthophosphate (R12241, EC 2.3.1.275). Catalysed by acyl phosphate:glycerol-3-phosphate acyltransferase: plsY (SD1155_08925).
- sn-Glycero-3-phosphoethanolamine => Ethanolamine + sn-Glycerol 3-phosphate. sn-Glycero-3-phosphoethanolamine + H2O <=> Ethanolamine + sn-Glycerol 3-phosphate (R01470, EC 3.1.4.46). Catalysed by glycerophosphoryl diester phosphodiesterase: SD1155_10615, SD1155_07165, SD1155_07170.
- CDP-diacylglycerol => Phosphatidylglycerophosphate. CDP-diacylglycerol + sn-Glycerol 3-phosphate <=> CMP + Phosphatidylglycerophosphate (R01801, EC 2.7.8.5). Catalysed by CDP-diacylglycerol---glycerol-3-phosphate 3-phosphatidyltransferase: pgsA (SD1155_08580).
- Phosphatidylglycerol => Cardiolipin. 2 Phosphatidylglycerol <=> Cardiolipin + Glycerol (R07390, EC 2.7.8.-). Catalysed by cardiolipin synthase A/B: cls (SD1155_08745), cls (SD1155_00150).

Other genes on the map:
- SD1155_10850: alpha/beta hydrolase [K01048; EC 3.1.1.5]
